Path2Models BMID000000141163: alpha-Linolenic acid metabolism
Organism: Serratia plymuthica (strain AS9)
5 reactions and 2 genes.
The model assigns no subsystems; reactions are grouped by the KEGG pathway of their KEGG reaction, so a group may be only a fragment of its pathway. Arrows are two-way because the pipeline did not curate directions.

1. R07899 (MNXR17658_i), EC 2.3.1.16
   CoA + OPC4-3-ketoacyl-CoA ⇌ acetyl-CoA(4-) + jasmonoyl-CoA  (intracellular)
   Genes: fadI [SerAS9_3570]

2. R07895 (MNXR17654_i), EC 2.3.1.16
   CoA + OPC6-3-ketoacyl-CoA ⇌ acetyl-CoA(4-) + OPC4-CoA  (intracellular)
   Genes: fadI [SerAS9_3570]

3. R07891 (MNXR17650_i), EC 2.3.1.16
   CoA + OPC8-3-ketoacyl-CoA ⇌ acetyl-CoA(4-) + OPC6-CoA  (intracellular)
   Genes: fadI [SerAS9_3570]

4. R07859 (MNXR48832_i), EC 3.1.1.4
   alpha-linolenate + 1-acylglycerophosphocholine ⇌ a 1,2-diacyl-sn-glycero-3-phosphocholine + H2O  (intracellular)
   Genes: pldA [SerAS9_0153]

5. R07860 (MNXR60536_i), EC 3.1.1.32
   2-acylglycerophosphocholine + alpha-linolenate ⇌ a 1,2-diacyl-sn-glycero-3-phosphocholine + H2O  (intracellular)
   Genes: pldA [SerAS9_0153]

Genes: fadI, pldA